Gut microbiome atlas model msp_0384: Thiamine metabolism
Organism: unclassified Clostridiales 5 (metagenomic species pangenome msp_0384)
11 reactions.
The model file names no subsystems; reactions are grouped by the subsystem or pathway that their identifiers have in BiGG, VMH, KEGG or MetaCyc, so a group may be only a fragment of its pathway.

1. ATP:4-amino-5-hydroxymethyl-2-methylpyrimidine 5-phosphotransferase (rxn02484), EC 2.7.1.49
   ATP + Toxopyrimidine => ADP + 4-Amino-5-phosphomethyl-2-methylpyrimidine  (cytosol)

2. ATP:4-amino-2-methyl-5-phosphomethylpyrimidine phosphotransferase (rxn03108), EC 2.7.4.7
   ATP + 4-Amino-5-phosphomethyl-2-methylpyrimidine <=> ADP + 4-Amino-2-methyl-5-diphosphomethylpyrimidine  (cytosol)

3. 2-Methyl-4-amino-5-hydroxymethylpyrimidine-diphosphate:4-methyl-5- (rxn02305), EC 2.5.1.3
   H+ + 4-Methyl-5--2-phosphoethyl-thiazole + 4-Amino-2-methyl-5-diphosphomethylpyrimidine <=> PPi + Thiamine phosphate  (cytosol)

4. ATP:thiamin-phosphate phosphotransferase (rxn00438), EC 2.7.4.16
   ATP + Thiamine phosphate <=> ADP + TPP  (cytosol)

5. Thiamin diphosphate phosphohydrolase (rxn00436), EC 3.6.1.15
   H2O + TPP => Phosphate + H+ + Thiamine phosphate  (cytosol)

6. thiamin phosphatase, extracellular (rxn01539), EC 3.1.3.-, 3.1.3.2
   H2O + Thiamine phosphate => Phosphate + H+ + Thiamin  (cytosol)

7. ATP:thiamin pyrophosphotransferase (rxn00440), EC 2.7.6.2
   ATP + Thiamin => AMP + TPP  (cytosol)

8. ATP:thiamin pyrophosphotransferase (rxn00437), EC 2.7.4.15, 2.7.6.2
   ATP + TPP <=> ADP + Thiamin triphosphate  (cytosol)

9. ATP:4-methyl-5-(2-hydroxyethyl)-thiazole 2-phosphotransferase (rxn03075), EC 2.7.1.50
   ATP + 4-Methyl-5--2-hydroxyethyl-thiazole => ADP + 4-Methyl-5--2-phosphoethyl-thiazole  (cytosol)

10. 1-Deoxy-D-xylulose-5-phosphate pyruvate-lyase (carboxylating) (rxn03909), EC 2.2.1.7
   Pyruvate + H+ + Glyceraldehyde3-phosphate => CO2 + 1-deoxy-D-xylulose5-phosphate  (cytosol)

11. L-cysteine:[ThiI] sulfurtransferase (rxn07292), EC 2.8.1.7
   L-Cysteine + C15811 <=> L-Alanine + C15812  (cytosol)